O-Antigen nucleotide sugar biosynthesis - Leptopilina heterotoma
KEGG pathway lht00541
Organism: Leptopilina heterotoma (Eukaryotes > Animals > Insects > Hymenoptera)
Derived from the reference map by orthology, which does not show that the pathway is active here.
Only part of this genome's gene assignments is listed here.
Class: Metabolism > Glycan biosynthesis and metabolism

## GDP-L-Fuc biosynthesis, GDP-Man => GDP-L-Fuc (module M01016, complete in this genome)
Step 1: GDP-mannose => GDP-4-dehydro-6-deoxy-D-mannose. GDP-mannose <=> GDP-4-dehydro-6-deoxy-D-mannose + H2O (R00888, EC 4.2.1.47). Catalysed by GDPmannose 4,6-dehydratase: Gmd (122497992).
Step 2: GDP-4-dehydro-6-deoxy-D-mannose => GDP-L-fucose. GDP-L-fucose + NADP+ <=> GDP-4-dehydro-6-deoxy-D-mannose + NADPH + H+ (R05692, EC 1.1.1.271). Catalysed by GDP-L-fucose synthase: Gmer (122510839).

## Further reactions
  UDP-glucose => UDP-glucuronate. UDP-glucose + H2O + 2 NAD+ <=> UDP-glucuronate + 2 NADH + 2 H+ (R00286, EC 1.1.1.22). Catalysed by UDPglucose 6-dehydrogenase: sgl (122508830).
  N-Acetylneuraminate 9-phosphate => N-Acetylneuraminate. N-Acetylneuraminate 9-phosphate + H2O <=> N-Acetylneuraminate + Orthophosphate (R01805, EC 3.1.3.29). Catalysed by N-acylneuraminate-9-phosphatase: 122512740.
  D-Mannose 1-phosphate <=> GDP-mannose. GTP + D-Mannose 1-phosphate <=> Diphosphate + GDP-mannose (R00885, EC 2.7.7.13). Catalysed by mannose-1-phosphate guanylyltransferase: Gmppb (122501173), Gmppa (122504538).
  Ferricytochrome b5 => Ferrocytochrome b5. NADH + 2 Ferricytochrome b5 <=> NAD+ + 2 Ferrocytochrome b5 + H+ (R00100, EC 1.6.2.2). Catalysed by cytochrome-b5 reductase: 122502661, 122504653.
  N-Acetylneuraminate => N-Acetyl-D-mannosamine. N-Acetylneuraminate <=> N-Acetyl-D-mannosamine + Pyruvate (R01811, EC 4.1.3.3). Catalysed by N-acetylneuraminate lyase: 122505916.
  D-Glucose 1-phosphate <=> UDP-glucose. UTP + D-Glucose 1-phosphate <=> Diphosphate + UDP-glucose (R00289, EC 2.7.7.9). Catalysed by UTP--glucose-1-phosphate uridylyltransferase: UGP (122505652).
  N-Acetyl-alpha-D-glucosamine 1-phosphate => UDP-N-acetyl-alpha-D-glucosamine. UTP + N-Acetyl-alpha-D-glucosamine 1-phosphate <=> Diphosphate + UDP-N-acetyl-alpha-D-glucosamine (R00416, EC 2.7.7.23). Catalysed by UDP-N-acetylglucosamine/UDP-N-acetylgalactosamine diphosphorylase: mmy (122501637).

## Modules complete in this genome
  GDP-L-Fuc biosynthesis, GDP-Man => GDP-L-Fuc (M01016)
